L-phenylalanine biosynthesis in Bifidobacterium castoris

Class: Amino-acid biosynthesis. Proteins placed by automatic annotation (unreviewed entries).

Sub-pathway: phenylpyruvate from prephenate
Step 1 of 1: prephenate dehydratase (EC 4.2.1.51). Genes: D2E22_1247 (A0A430F6U9)
  prephenate + H(+) = 3-phenylpyruvate + CO2 + H2O [RHEA:21648]
